DUMP biosynthesis in Arabis nemorensis

Class: Pyrimidine metabolism. Proteins placed by automatic annotation (unreviewed entries).

Sub-pathway: dUMP from dCTP (dUTP route)
Step 2 of 2: dUTP diphosphatase (EC 3.6.1.23). Genes: ANE_LOCUS15022 (A0A565BT72)
  dUTP + H2O = dUMP + diphosphate + H(+) [RHEA:10248]
